L-serine biosynthesis in Actinomadura litoris

Class: Amino-acid biosynthesis. Proteins placed by automatic annotation (unreviewed entries).

Sub-pathway: L-serine from 3-phospho-D-glycerate
Step 1 of 3: phosphoglycerate dehydrogenase (EC 1.1.1.95); 2-oxoglutarate reductase (EC 1.1.1.399). Genes: GNZ18_40135 (A0A7K1LEM3)
  (2R)-3-phosphoglycerate + NAD(+) = 3-phosphooxypyruvate + NADH + H(+) [RHEA:12641]
  (R)-2-hydroxyglutarate + NAD(+) = 2-oxoglutarate + NADH + H(+) [RHEA:49612]
Step 2 of 3: phosphoserine transaminase (EC 2.6.1.52). Genes: serC (GNZ18_29485, A0A7K1L8D9)
  O-phospho-L-serine + 2-oxoglutarate = 3-phosphooxypyruvate + L-glutamate [RHEA:14329]
  4-(phosphooxy)-L-threonine + 2-oxoglutarate = (R)-3-hydroxy-2-oxo-4-phosphooxybutanoate + L-glutamate [RHEA:16573]
Step 3 of 3: phosphoserine phosphatase (EC 3.1.3.3). Genes: serB (GNZ18_15925, A0A7K1L0X6)
  O-phospho-L-serine + H2O = L-serine + phosphate [RHEA:21208]
  O-phospho-D-serine + H2O = D-serine + phosphate [RHEA:24873]
